Ethanolamine degradation in Marinomonas piezotolerans

Class: Amine and polyamine degradation. Proteins placed by automatic annotation (unreviewed entries).

Member: ethanolamine ammonia-lyase (EC 4.3.1.7). Genes: eutC (DN730_14785, A0A370U629), eutB (DN730_14790, A0A370U673)
  ethanolamine = acetaldehyde + NH4(+) [RHEA:15313]
